NAD(+) biosynthesis in Lactobacillus acidophilus NCFM

Class: Cofactor biosynthesis. Proteins placed by automatic annotation (unreviewed entries).

Sub-pathway: nicotinate D-ribonucleotide from nicotinate
Step 1 of 1: nicotinate phosphoribosyltransferase (EC 6.3.4.21). Genes: nadC (LBA0521, Q5FLM2)
  5-phospho-alpha-D-ribose 1-diphosphate + nicotinate + ATP + H2O = nicotinate beta-D-ribonucleotide + ADP + phosphate + diphosphate [RHEA:36163]

Sub-pathway: deamido-NAD(+) from nicotinate D-ribonucleotide
Step 1 of 1: nicotinate-nucleotide adenylyltransferase (EC 2.7.7.18). Genes: nadD (LBA1530, Q5FIX5)
  nicotinate beta-D-ribonucleotide + ATP + H(+) = deamido-NAD(+) + diphosphate [RHEA:22860]

Sub-pathway: NAD(+) from deamido-NAD(+) (ammonia route)
Step 1 of 1: NAD(+) synthase (EC 6.3.1.5). Genes: nadE (LBA0522, Q5FLM1)
  deamido-NAD(+) + NH4(+) + ATP = AMP + diphosphate + NAD(+) + H(+) [RHEA:21188]
